FAD biosynthesis in Litoreibacter arenae DSM 19593

Class: Cofactor biosynthesis. Proteins placed by automatic annotation (unreviewed entries).

Sub-pathway: FAD from FMN
Step 1 of 1: FAD synthase (EC 2.7.7.2); riboflavin kinase (EC 2.7.1.26). Genes: thalar_00918 (S9QM97)
  FMN + ATP + H(+) = FAD + diphosphate [RHEA:17237]
  riboflavin + ATP = FMN + ADP + H(+) [RHEA:14357]
